Lipid IV(A) biosynthesis in Luteimonas wenzhouensis

Class: Glycolipid biosynthesis. Proteins placed by automatic annotation (unreviewed entries).

Sub-pathway: lipid IV(A) from (3R)-3-hydroxytetradecanoyl-[acyl-carrier-protein] and UDP-N-acetyl-alpha-D-glucosamine
Step 1 of 6: acyl-[acyl-carrier-protein]--UDP-N-acetylglucosamine O-acyltransferase (EC 2.3.1.129). Genes: lpxA (FQY79_03165, A0A5C5U7N0)
  a (3R)-hydroxyacyl-[ACP] + UDP-N-acetyl-alpha-D-glucosamine = a UDP-3-O-[(3R)-3-hydroxyacyl]-N-acetyl-alpha-D-glucosamine + holo-[ACP] [RHEA:67812]
Step 2 of 6: UDP-3-O-acyl-N-acetylglucosamine deacetylase (EC 3.5.1.108). Genes: lpxC (FQY79_02790, A0A5C5U6K7)
  a UDP-3-O-[(3R)-3-hydroxyacyl]-N-acetyl-alpha-D-glucosamine + H2O = a UDP-3-O-[(3R)-3-hydroxyacyl]-alpha-D-glucosamine + acetate [RHEA:67816]
Step 4 of 6: UDP-2,3-diacylglucosamine diphosphatase (EC 3.6.1.54). Genes: lpxH (FQY79_04710, A0A5C5U4G0)
  UDP-2-N,3-O-bis[(3R)-3-hydroxytetradecanoyl]-alpha-D-glucosamine + H2O = 2-N,3-O-bis[(3R)-3-hydroxytetradecanoyl]-alpha-D-glucosaminyl 1-phosphate + UMP + 2 H(+) [RHEA:25213]
Step 6 of 6: tetraacyldisaccharide 4'-kinase (EC 2.7.1.130). Genes: lpxK (FQY79_13935, A0A5C5TUU1)
  a lipid A disaccharide + ATP = a lipid IVA + ADP + H(+) [RHEA:67840]
